Organism: Physcomitrium patens
Source: MapMan bin assignment (PLAZA 5.0)

Genes assigned to this bin (2):
- LOC112287636 (protein DAY-LENGTH-DEPENDENT DELAYED-GREENING 1, chloroplastic)
- LOC112281808 (protein DAY-LENGTH-DEPENDENT DELAYED-GREENING 1, chloroplastic)

MapMan bin: Photosynthesis > photophosphorylation > photosystem II > photosynthetic acclimation > non-photochemical quenching (NPQ) > qE/qZ-type quenching > regulatory protein (DLDG1)
Identifier: 1.1.1.5.3.1.5
Parent bin: Photosynthesis > photophosphorylation > photosystem II > photosynthetic acclimation > non-photochemical quenching (NPQ) > qE/qZ-type quenching
